Organism: Helianthus annuus
Source: MapMan bin assignment (PLAZA 5.0)

Genes assigned to this bin (1):
- HanXRQChr09g0266951

MapMan bin: Coenzyme metabolism > chlorophyll metabolism > chlorophyll catabolism > chlorophyll dephytylase (CLD)
Identifier: 7.13.2.2
Parent bin: Coenzyme metabolism > chlorophyll metabolism > chlorophyll catabolism
